Alpha-ribazole biosynthesis in Sphingobium terrigena

Class: Nucleoside biosynthesis. Proteins placed by automatic annotation (unreviewed entries).

Sub-pathway: alpha-ribazole from 5,6-dimethylbenzimidazole
Step 1 of 2: nicotinate-nucleotide--dimethylbenzimidazole phosphoribosyltransferase (EC 2.4.2.21). Genes: cobT (D0Z70_05895, A0A418YVD2)
  5,6-dimethylbenzimidazole + nicotinate beta-D-ribonucleotide = alpha-ribazole 5'-phosphate + nicotinate + H(+) [RHEA:11196]
